# LOC104248859 targets (part 1 of 4)

Organism: Nicotiana sylvestris
Source: PlantRegMap

Genes with the motif in their promoter (6110):
LOC104209938, LOC104209945, LOC104209952, LOC104209957, LOC104209969, LOC104209974, LOC104209977, LOC104210001, LOC104210002, LOC104210011, LOC104210019, LOC104210021, LOC104210026, LOC104210032, LOC104210034, LOC104210040, LOC104210043, LOC104210048, LOC104210054, LOC104210060, LOC104210095, LOC104210112, LOC104210119, LOC104210124, LOC104210125,
LOC104210132, LOC104210136, LOC104210138, LOC104210144, LOC104210145, LOC104210147, LOC104210148, LOC104210157, LOC104210161, LOC104210171, LOC104210186, LOC104210191, LOC104210195, LOC104210196, LOC104210207, LOC104210210, LOC104210214, LOC104210219, LOC104210221, LOC104210234, LOC104210251, LOC104210253, LOC104210269, LOC104210278, LOC104210282,
LOC104210287, LOC104210302, LOC104210304, LOC104210307, LOC104210308, LOC104210311, LOC104210312, LOC104210322, LOC104210326, LOC104210328, LOC104210331, LOC104210332, LOC104210339, LOC104210344, LOC104210349, LOC104210357, LOC104210359, LOC104210363, LOC104210369, LOC104210376, LOC104210380, LOC104210386, LOC104210387, LOC104210389, LOC104210402,
LOC104210406, LOC104210410, LOC104210413, LOC104210419, LOC104210422, LOC104210436, LOC104210446, LOC104210448, LOC104210453, LOC104210459, LOC104210465, LOC104210471, LOC104210477, LOC104210495, LOC104210505, LOC104210506, LOC104210518, LOC104210522, LOC104210524, LOC104210529, LOC104210535, LOC104210539, LOC104210543, LOC104210547, LOC104210549,
LOC104210552, LOC104210558, LOC104210562, LOC104210584, LOC104210587, LOC104210605, LOC104210607, LOC104210608, LOC104210616, LOC104210617, LOC104210620, LOC104210635, LOC104210646, LOC104210665, LOC104210677, LOC104210688, LOC104210691, LOC104210699, LOC104210701, LOC104210703, LOC104210709, LOC104210711, LOC104210721, LOC104210722, LOC104210725,
LOC104210728, LOC104210732, LOC104210738, LOC104210745, LOC104210748, LOC104210754, LOC104210767, LOC104210769, LOC104210793, LOC104210804, LOC104210814, LOC104210820, LOC104210829, LOC104210831, LOC104210837, LOC104210846, LOC104210853, LOC104210854, LOC104210856, LOC104210870, LOC104210873, LOC104210882, LOC104210897, LOC104210902, LOC104210919,
LOC104210933, LOC104210937, LOC104210938, LOC104210960, LOC104210962, LOC104210969, LOC104210977, LOC104210983, LOC104210989, LOC104211002, LOC104211005, LOC104211011, LOC104211028, LOC104211034, LOC104211049, LOC104211063, LOC104211064, LOC104211066, LOC104211072, LOC104211076, LOC104211085, LOC104211095, LOC104211101, LOC104211104, LOC104211105,
LOC104211106, LOC104211107, LOC104211114, LOC104211116, LOC104211117, LOC104211120, LOC104211122, LOC104211128, LOC104211131, LOC104211133, LOC104211135, LOC104211153, LOC104211168, LOC104211175, LOC104211180, LOC104211181, LOC104211184, LOC104211187, LOC104211190, LOC104211197, LOC104211199, LOC104211200, LOC104211201, LOC104211202, LOC104211205,
LOC104211207, LOC104211223, LOC104211227, LOC104211229, LOC104211238, LOC104211243, LOC104211246, LOC104211262, LOC104211268, LOC104211288, LOC104211291, LOC104211300, LOC104211317, LOC104211325, LOC104211330, LOC104211354, LOC104211357, LOC104211363, LOC104211368, LOC104211379, LOC104211400, LOC104211415, LOC104211417, LOC104211425, LOC104211435,
LOC104211442, LOC104211451, LOC104211466, LOC104211471, LOC104211473, LOC104211488, LOC104211490, LOC104211492, LOC104211495, LOC104211509, LOC104211520, LOC104211532, LOC104211542, LOC104211546, LOC104211557, LOC104211572, LOC104211585, LOC104211586, LOC104211599, LOC104211600, LOC104211604, LOC104211620, LOC104211623, LOC104211634, LOC104211638,
LOC104211659, LOC104211660, LOC104211666, LOC104211668, LOC104211680, LOC104211695, LOC104211713, LOC104211714, LOC104211717, LOC104211721, LOC104211744, LOC104211746, LOC104211749, LOC104211754, LOC104211772, LOC104211779, LOC104211798, LOC104211807, LOC104211811, LOC104211818, LOC104211822, LOC104211826, LOC104211827, LOC104211828, LOC104211829,
LOC104211848, LOC104211851, LOC104211858, LOC104211859, LOC104211860, LOC104211881, LOC104211883, LOC104211886, LOC104211887, LOC104211900, LOC104211907, LOC104211915, LOC104211917, LOC104211925, LOC104211930, LOC104211931, LOC104211936, LOC104211941, LOC104211942, LOC104211944, LOC104211951, LOC104211952, LOC104211960, LOC104211966, LOC104211969,
LOC104211985, LOC104211995, LOC104212008, LOC104212010, LOC104212011, LOC104212020, LOC104212024, LOC104212034, LOC104212045, LOC104212047, LOC104212066, LOC104212067, LOC104212081, LOC104212086, LOC104212087, LOC104212090, LOC104212096, LOC104212108, LOC104212111, LOC104212113, LOC104212128, LOC104212129, LOC104212146, LOC104212151, LOC104212154,
LOC104212163, LOC104212175, LOC104212177, LOC104212181, LOC104212182, LOC104212185, LOC104212188, LOC104212204, LOC104212216, LOC104212224, LOC104212226, LOC104212233, LOC104212248, LOC104212249, LOC104212273, LOC104212275, LOC104212285, LOC104212298, LOC104212302, LOC104212314, LOC104212324, LOC104212325, LOC104212345, LOC104212356, LOC104212362,
LOC104212364, LOC104212367, LOC104212379, LOC104212383, LOC104212388, LOC104212403, LOC104212413, LOC104212419, LOC104212422, LOC104212424, LOC104212427, LOC104212429, LOC104212441, LOC104212450, LOC104212466, LOC104212474, LOC104212485, LOC104212488, LOC104212492, LOC104212495, LOC104212512, LOC104212519, LOC104212521, LOC104212526, LOC104212528,
LOC104212529, LOC104212532, LOC104212544, LOC104212547, LOC104212551, LOC104212555, LOC104212562, LOC104212585, LOC104212588, LOC104212602, LOC104212607, LOC104212610, LOC104212611, LOC104212614, LOC104212615, LOC104212622, LOC104212623, LOC104212642, LOC104212643, LOC104212668, LOC104212676, LOC104212677, LOC104212688, LOC104212691, LOC104212699,
LOC104212700, LOC104212704, LOC104212710, LOC104212726, LOC104212735, LOC104212738, LOC104212739, LOC104212761, LOC104212765, LOC104212767, LOC104212782, LOC104212794, LOC104212795, LOC104212805, LOC104212812, LOC104212823, LOC104212827, LOC104212835, LOC104212836, LOC104212842, LOC104212845, LOC104212847, LOC104212853, LOC104212858, LOC104212859,
LOC104212872, LOC104212873, LOC104212874, LOC104212881, LOC104212891, LOC104212900, LOC104212902, LOC104212913, LOC104212923, LOC104212929, LOC104212935, LOC104212944, LOC104212951, LOC104212958, LOC104212961, LOC104212969, LOC104212980, LOC104212981, LOC104212985, LOC104213007, LOC104213015, LOC104213016, LOC104213020, LOC104213024, LOC104213026,
LOC104213027, LOC104213031, LOC104213040, LOC104213044, LOC104213053, LOC104213055, LOC104213060, LOC104213061, LOC104213064, LOC104213065, LOC104213067, LOC104213068, LOC104213079, LOC104213090, LOC104213098, LOC104213106, LOC104213108, LOC104213114, LOC104213116, LOC104213118, LOC104213120, LOC104213129, LOC104213159, LOC104213174, LOC104213179,
LOC104213182, LOC104213186, LOC104213188, LOC104213206, LOC104213213, LOC104213228, LOC104213229, LOC104213245, LOC104213246, LOC104213254, LOC104213258, LOC104213262, LOC104213274, LOC104213275, LOC104213277, LOC104213285, LOC104213286, LOC104213303, LOC104213312, LOC104213313, LOC104213316, LOC104213318, LOC104213323, LOC104213326, LOC104213328,
LOC104213338, LOC104213343, LOC104213348, LOC104213352, LOC104213354, LOC104213368, LOC104213370, LOC104213373, LOC104213377, LOC104213378, LOC104213387, LOC104213388, LOC104213409, LOC104213412, LOC104213413, LOC104213415, LOC104213419, LOC104213422, LOC104213426, LOC104213432, LOC104213434, LOC104213441, LOC104213443, LOC104213446, LOC104213453,
LOC104213457, LOC104213479, LOC104213487, LOC104213490, LOC104213491, LOC104213500, LOC104213501, LOC104213511, LOC104213521, LOC104213525, LOC104213535, LOC104213541, LOC104213547, LOC104213557, LOC104213560, LOC104213567, LOC104213570, LOC104213591, LOC104213595, LOC104213597, LOC104213605, LOC104213609, LOC104213612, LOC104213613, LOC104213615,
LOC104213624, LOC104213637, LOC104213638, LOC104213643, LOC104213645, LOC104213648, LOC104213660, LOC104213662, LOC104213670, LOC104213672, LOC104213678, LOC104213704, LOC104213714, LOC104213717, LOC104213722, LOC104213723, LOC104213726, LOC104213733, LOC104213737, LOC104213738, LOC104213752, LOC104213755, LOC104213771, LOC104213774, LOC104213780,
LOC104213811, LOC104213822, LOC104213825, LOC104213832, LOC104213837, LOC104213844, LOC104213852, LOC104213855, LOC104213857, LOC104213860, LOC104213872, LOC104213875, LOC104213880, LOC104213893, LOC104213894, LOC104213896, LOC104213898, LOC104213913, LOC104213918, LOC104213939, LOC104213940, LOC104213948, LOC104213951, LOC104213955, LOC104213991,
LOC104213996, LOC104213997, LOC104214016, LOC104214023, LOC104214033, LOC104214052, LOC104214055, LOC104214056, LOC104214057, LOC104214060, LOC104214069, LOC104214070, LOC104214076, LOC104214082, LOC104214083, LOC104214090, LOC104214095, LOC104214100, LOC104214101, LOC104214104, LOC104214105, LOC104214114, LOC104214128, LOC104214134, LOC104214155,
LOC104214166, LOC104214175, LOC104214177, LOC104214182, LOC104214202, LOC104214204, LOC104214208, LOC104214227, LOC104214266, LOC104214267, LOC104214273, LOC104214281, LOC104214292, LOC104214301, LOC104214311, LOC104214319, LOC104214322, LOC104214329, LOC104214330, LOC104214337, LOC104214346, LOC104214348, LOC104214352, LOC104214353, LOC104214354,
LOC104214373, LOC104214377, LOC104214379, LOC104214383, LOC104214388, LOC104214399, LOC104214416, LOC104214420, LOC104214427, LOC104214428, LOC104214437, LOC104214438, LOC104214449, LOC104214457, LOC104214458, LOC104214478, LOC104214487, LOC104214488, LOC104214489, LOC104214502, LOC104214503, LOC104214513, LOC104214519, LOC104214522, LOC104214546,
LOC104214558, LOC104214565, LOC104214592, LOC104214598, LOC104214601, LOC104214605, LOC104214614, LOC104214625, LOC104214627, LOC104214631, LOC104214633, LOC104214638, LOC104214641, LOC104214642, LOC104214649, LOC104214663, LOC104214664, LOC104214668, LOC104214673, LOC104214686, LOC104214700, LOC104214705, LOC104214715, LOC104214724, LOC104214730,
LOC104214734, LOC104214738, LOC104214742, LOC104214743, LOC104214745, LOC104214771, LOC104214774, LOC104214788, LOC104214794, LOC104214812, LOC104214829, LOC104214837, LOC104214849, LOC104214850, LOC104214853, LOC104214855, LOC104214871, LOC104214873, LOC104214880, LOC104214886, LOC104214892, LOC104214899, LOC104214906, LOC104214912, LOC104214937,
LOC104214947, LOC104214957, LOC104214963, LOC104214965, LOC104214966, LOC104214968, LOC104214977, LOC104214986, LOC104215003, LOC104215011, LOC104215014, LOC104215029, LOC104215030, LOC104215041, LOC104215042, LOC104215047, LOC104215055, LOC104215056, LOC104215064, LOC104215067, LOC104215072, LOC104215073, LOC104215081, LOC104215100, LOC104215106,
LOC104215109, LOC104215118, LOC104215119, LOC104215125, LOC104215128, LOC104215132, LOC104215145, LOC104215148, LOC104215150, LOC104215154, LOC104215169, LOC104215174, LOC104215186, LOC104215195, LOC104215202, LOC104215204, LOC104215205, LOC104215218, LOC104215241, LOC104215243, LOC104215245, LOC104215246, LOC104215248, LOC104215250, LOC104215265,
LOC104215266, LOC104215267, LOC104215271, LOC104215272, LOC104215276, LOC104215281, LOC104215284, LOC104215306, LOC104215307, LOC104215322, LOC104215326, LOC104215333, LOC104215357, LOC104215368, LOC104215369, LOC104215385, LOC104215388, LOC104215405, LOC104215419, LOC104215424, LOC104215435, LOC104215440, LOC104215444, LOC104215458, LOC104215459,
LOC104215469, LOC104215470, LOC104215493, LOC104215495, LOC104215520, LOC104215521, LOC104215534, LOC104215555, LOC104215562, LOC104215563, LOC104215569, LOC104215572, LOC104215577, LOC104215579, LOC104215583, LOC104215589, LOC104215595, LOC104215599, LOC104215605, LOC104215610, LOC104215615, LOC104215620, LOC104215647, LOC104215653, LOC104215654,
LOC104215656, LOC104215659, LOC104215684, LOC104215687, LOC104215688, LOC104215695, LOC104215697, LOC104215704, LOC104215711, LOC104215712, LOC104215713, LOC104215717, LOC104215723, LOC104215733, LOC104215737, LOC104215741, LOC104215763, LOC104215766, LOC104215769, LOC104215774, LOC104215776, LOC104215778, LOC104215799, LOC104215800, LOC104215806,
LOC104215821, LOC104215825, LOC104215826, LOC104215832, LOC104215837, LOC104215838, LOC104215840, LOC104215843, LOC104215847, LOC104215849, LOC104215852, LOC104215855, LOC104215856, LOC104215862, LOC104215863, LOC104215864, LOC104215865, LOC104215866, LOC104215871, LOC104215876, LOC104215883, LOC104215887, LOC104215889, LOC104215902, LOC104215912,
LOC104215914, LOC104215915, LOC104215923, LOC104215940, LOC104215945, LOC104215946, LOC104215953, LOC104215954, LOC104215955, LOC104215962, LOC104215965, LOC104215966, LOC104215971, LOC104215985, LOC104215990, LOC104216001, LOC104216002, LOC104216010, LOC104216025, LOC104216046, LOC104216054, LOC104216056, LOC104216059, LOC104216061, LOC104216063,
LOC104216076, LOC104216083, LOC104216090, LOC104216094, LOC104216106, LOC104216109, LOC104216111, LOC104216115, LOC104216130, LOC104216141, LOC104216148, LOC104216161, LOC104216170, LOC104216183, LOC104216194, LOC104216202, LOC104216209, LOC104216222, LOC104216227, LOC104216230, LOC104216231, LOC104216236, LOC104216238, LOC104216244, LOC104216252,
LOC104216253, LOC104216261, LOC104216278, LOC104216279, LOC104216284, LOC104216304, LOC104216305, LOC104216319, LOC104216323, LOC104216327, LOC104216339, LOC104216341, LOC104216343, LOC104216346, LOC104216350, LOC104216357, LOC104216363, LOC104216370, LOC104216377, LOC104216379, LOC104216381, LOC104216383, LOC104216395, LOC104216406, LOC104216442,
LOC104216451, LOC104216457, LOC104216458, LOC104216465, LOC104216467, LOC104216472, LOC104216475, LOC104216485, LOC104216490, LOC104216495, LOC104216507, LOC104216510, LOC104216518, LOC104216527, LOC104216534, LOC104216542, LOC104216544, LOC104216545, LOC104216546, LOC104216562, LOC104216576, LOC104216577, LOC104216580, LOC104216584, LOC104216601,
LOC104216612, LOC104216614, LOC104216617, LOC104216635, LOC104216636, LOC104216639, LOC104216645, LOC104216651, LOC104216660, LOC104216663, LOC104216669, LOC104216672, LOC104216678, LOC104216680, LOC104216697, LOC104216702, LOC104216723, LOC104216732, LOC104216743, LOC104216744, LOC104216770, LOC104216786, LOC104216788, LOC104216794, LOC104216801,
LOC104216811, LOC104216813, LOC104216825, LOC104216828, LOC104216829, LOC104216830, LOC104216844, LOC104216852, LOC104216853, LOC104216859, LOC104216863, LOC104216865, LOC104216869, LOC104216870, LOC104216871, LOC104216872, LOC104216882, LOC104216885, LOC104216888, LOC104216892, LOC104216894, LOC104216905, LOC104216906, LOC104216913, LOC104216919,
LOC104216923, LOC104216926, LOC104216927, LOC104216931, LOC104216948, LOC104216952, LOC104216954, LOC104216957, LOC104216966, LOC104216971, LOC104216982, LOC104216984, LOC104216989, LOC104216993, LOC104217013, LOC104217014, LOC104217016, LOC104217058, LOC104217066, LOC104217067, LOC104217069, LOC104217072, LOC104217073, LOC104217076, LOC104217077,
LOC104217085, LOC104217089, LOC104217105, LOC104217108, LOC104217131, LOC104217136, LOC104217138, LOC104217142, LOC104217147, LOC104217150, LOC104217152, LOC104217164, LOC104217166, LOC104217172, LOC104217182, LOC104217189, LOC104217201, LOC104217202, LOC104217234, LOC104217238, LOC104217242, LOC104217254, LOC104217256, LOC104217262, LOC104217265,
LOC104217273, LOC104217281, LOC104217282, LOC104217287, LOC104217290, LOC104217305, LOC104217311, LOC104217319, LOC104217321, LOC104217323, LOC104217325, LOC104217335, LOC104217336, LOC104217342, LOC104217345, LOC104217351, LOC104217368, LOC104217373, LOC104217376, LOC104217390, LOC104217398, LOC104217401, LOC104217402, LOC104217409, LOC104217415,
LOC104217421, LOC104217425, LOC104217436, LOC104217457, LOC104217462, LOC104217467, LOC104217470, LOC104217485, LOC104217491, LOC104217499, LOC104217500, LOC104217502, LOC104217508, LOC104217512, LOC104217514, LOC104217520, LOC104217525, LOC104217540, LOC104217564, LOC104217570, LOC104217577, LOC104217580, LOC104217586, LOC104217589, LOC104217595,
LOC104217599, LOC104217600, LOC104217603, LOC104217606, LOC104217616, LOC104217626, LOC104217633, LOC104217635, LOC104217647, LOC104217653, LOC104217657, LOC104217676, LOC104217679, LOC104217689, LOC104217692, LOC104217708, LOC104217735, LOC104217736, LOC104217745, LOC104217749, LOC104217751, LOC104217752, LOC104217755, LOC104217759, LOC104217762,
LOC104217766, LOC104217769, LOC104217775, LOC104217777, LOC104217787, LOC104217794, LOC104217799, LOC104217805, LOC104217806, LOC104217819, LOC104217820, LOC104217823, LOC104217824, LOC104217835, LOC104217836, LOC104217837, LOC104217845, LOC104217849, LOC104217850, LOC104217858, LOC104217862, LOC104217863, LOC104217868, LOC104217872, LOC104217873,
LOC104217882, LOC104217895, LOC104217903, LOC104217911, LOC104217918, LOC104217922, LOC104217926, LOC104217930, LOC104217931, LOC104217939, LOC104217947, LOC104217955, LOC104217959, LOC104217972, LOC104217988, LOC104217989, LOC104218000, LOC104218001, LOC104218002, LOC104218004, LOC104218009, LOC104218024, LOC104218038, LOC104218047, LOC104218052,
LOC104218054, LOC104218059, LOC104218065, LOC104218075, LOC104218079, LOC104218085, LOC104218087, LOC104218089, LOC104218093, LOC104218096, LOC104218102, LOC104218110, LOC104218128, LOC104218131, LOC104218138, LOC104218156, LOC104218158, LOC104218163, LOC104218168, LOC104218171, LOC104218172, LOC104218179, LOC104218185, LOC104218190, LOC104218204,
LOC104218239, LOC104218240, LOC104218244, LOC104218254, LOC104218266, LOC104218271, LOC104218288, LOC104218294, LOC104218296, LOC104218297, LOC104218318, LOC104218331, LOC104218332, LOC104218344, LOC104218346, LOC104218353, LOC104218364, LOC104218369, LOC104218372, LOC104218376, LOC104218380, LOC104218382, LOC104218383, LOC104218388, LOC104218393,
LOC104218409, LOC104218413, LOC104218419, LOC104218439, LOC104218441, LOC104218462, LOC104218463, LOC104218468, LOC104218469, LOC104218474, LOC104218477, LOC104218483, LOC104218489, LOC104218501, LOC104218510, LOC104218516, LOC104218527, LOC104218534, LOC104218536, LOC104218542, LOC104218545, LOC104218559, LOC104218560, LOC104218561, LOC104218575,
LOC104218582, LOC104218598, LOC104218602, LOC104218609, LOC104218613, LOC104218622, LOC104218623, LOC104218626, LOC104218634, LOC104218645, LOC104218655, LOC104218662, LOC104218665, LOC104218676, LOC104218682, LOC104218689, LOC104218695, LOC104218702, LOC104218706, LOC104218713, LOC104218719, LOC104218721, LOC104218742, LOC104218748, LOC104218762,
LOC104218765, LOC104218767, LOC104218768, LOC104218784, LOC104218787, LOC104218789, LOC104218790, LOC104218793, LOC104218804, LOC104218816, LOC104218832, LOC104218843, LOC104218847, LOC104218848, LOC104218849, LOC104218852, LOC104218863, LOC104218866, LOC104218871, LOC104218882, LOC104218883, LOC104218886, LOC104218889, LOC104218890, LOC104218893,
LOC104218895, LOC104218898, LOC104218900, LOC104218903, LOC104218904, LOC104218906, LOC104218907, LOC104218915, LOC104218917, LOC104218927, LOC104218929, LOC104218933, LOC104218936, LOC104218945, LOC104218951, LOC104218953, LOC104218972, LOC104218976, LOC104218988, LOC104218995, LOC104219007, LOC104219014, LOC104219021, LOC104219022, LOC104219027,
LOC104219028, LOC104219030, LOC104219031, LOC104219032, LOC104219034, LOC104219046, LOC104219050, LOC104219057, LOC104219059, LOC104219064, LOC104219065, LOC104219066, LOC104219067, LOC104219069, LOC104219076, LOC104219087, LOC104219096, LOC104219100, LOC104219102, LOC104219106, LOC104219113, LOC104219119, LOC104219124, LOC104219125, LOC104219129,
LOC104219131, LOC104219135, LOC104219136, LOC104219137, LOC104219138, LOC104219146, LOC104219150, LOC104219165, LOC104219166, LOC104219167, LOC104219169, LOC104219174, LOC104219184, LOC104219203, LOC104219217, LOC104219220, LOC104219222, LOC104219227, LOC104219228, LOC104219231, LOC104219240, LOC104219243, LOC104219246, LOC104219256, LOC104219257,
LOC104219259, LOC104219260, LOC104219261, LOC104219264, LOC104219272, LOC104219281, LOC104219295, LOC104219301, LOC104219312, LOC104219314, LOC104219326, LOC104219329, LOC104219340, LOC104219345, LOC104219354, LOC104219355, LOC104219357, LOC104219365, LOC104219366, LOC104219367, LOC104219375, LOC104219395, LOC104219397, LOC104219405, LOC104219407,
LOC104219412, LOC104219418, LOC104219435, LOC104219449, LOC104219451, LOC104219464, LOC104219473, LOC104219479, LOC104219487, LOC104219498, LOC104219499, LOC104219500, LOC104219508, LOC104219509, LOC104219531, LOC104219541, LOC104219543, LOC104219551, LOC104219559, LOC104219566, LOC104219570, LOC104219571, LOC104219584, LOC104219590, LOC104219592,
LOC104219595, LOC104219599, LOC104219603, LOC104219609, LOC104219629, LOC104219635, LOC104219642, LOC104219649, LOC104219672, LOC104219678, LOC104219679, LOC104219682, LOC104219690, LOC104219694, LOC104219701, LOC104219710, LOC104219711, LOC104219713, LOC104219715, LOC104219726, LOC104219727, LOC104219730, LOC104219734, LOC104219737, LOC104219738,
LOC104219744, LOC104219748, LOC104219749, LOC104219753, LOC104219767, LOC104219783, LOC104219787, LOC104219789, LOC104219793, LOC104219814, LOC104219824, LOC104219831, LOC104219853, LOC104219859, LOC104219860, LOC104219871, LOC104219889, LOC104219890, LOC104219892, LOC104219894, LOC104219898, LOC104219909, LOC104219919, LOC104219929, LOC104219942,
LOC104219950, LOC104219961, LOC104219962, LOC104219976, LOC104220013, LOC104220028, LOC104220036, LOC104220044, LOC104220068, LOC104220088, LOC104220090, LOC104220091, LOC104220112, LOC104220118, LOC104220121, LOC104220124, LOC104220133, LOC104220134, LOC104220139, LOC104220150, LOC104220152, LOC104220153, LOC104220155, LOC104220160, LOC104220170
